A KEGG organism pathway
Organism: Kwoniella bestiolae (Eukaryotes > Fungi > Basidiomycetes > Tremellomycetes)
Projected from a reference pathway through KEGG orthologs, so not all of it need apply to this organism.

[Interactions and regulation (reference wiring, genes placed by orthology)]
* I302_106503 is linked to I302_108063 (relation type not given).
* I302_103260 is linked to I302_103520/I302_108495 (relation type not given).
* I302_103520/I302_108495 is linked to I302_102610 (relation type not given).
* I302_104401 is linked to I302_102610 (relation type not given).

[Genes]
* I302_104940 (30213389): (RefSeq) isocitrate dehydrogenase [NADP], mitochondrial [K00031; EC 1.1.1.42]
* I302_107251 (30211413): (RefSeq) uncharacterized protein [K00232; EC 1.3.3.6]
* I302_101471 (30204553): (RefSeq) uncharacterized protein [K00273; EC 1.4.3.3]
* I302_105595 (30209113): (RefSeq) uncharacterized protein [K00273; EC 1.4.3.3]
* I302_107244 (30211420): (RefSeq) uncharacterized protein [K00273; EC 1.4.3.3]
* I302_108638 (30212174): (RefSeq) uncharacterized protein [K00273; EC 1.4.3.3]
* I302_101809 (30204888): (RefSeq) uncharacterized protein [K00306; EC 1.5.3.1, 1.5.3.7]
* I302_102514 (30205603): (RefSeq) uncharacterized protein [K00306; EC 1.5.3.1, 1.5.3.7]
* I302_105580 (30209098): (RefSeq) uncharacterized protein [K00306; EC 1.5.3.1, 1.5.3.7]
* I302_106149 (30209671): (RefSeq) uncharacterized protein [K00306; EC 1.5.3.1, 1.5.3.7]
* I302_106386 (30209909): (RefSeq) uncharacterized protein [K00306; EC 1.5.3.1, 1.5.3.7]
* I302_106507 (30210634): (RefSeq) uncharacterized protein [K00306; EC 1.5.3.1, 1.5.3.7]
* I302_106440 (30210702): (RefSeq) uncharacterized protein [K00306; EC 1.5.3.1, 1.5.3.7]
* I302_109203 (30212748): (RefSeq) uncharacterized protein [K00306; EC 1.5.3.1, 1.5.3.7]
* I302_103198 (30206295): (RefSeq) uncharacterized protein [K00624; EC 2.3.1.7]
* I302_100884 (30208657): (RefSeq) uncharacterized protein [K00624; EC 2.3.1.7]
* I302_108887 (30212423): (RefSeq) uncharacterized protein [K00624; EC 2.3.1.7]
* I302_106199 (30209722): (RefSeq) uncharacterized protein [K00830; EC 2.6.1.44, 2.6.1.45, 2.6.1.51]
* I302_102472 (30205561): (RefSeq) uncharacterized protein [K01640; EC 4.1.3.4]
* I302_102458 (30205547): (RefSeq) uncharacterized protein [K01897; EC 6.2.1.3]
* I302_104225 (30207333): (RefSeq) uncharacterized protein [K01897; EC 6.2.1.3]
* I302_106220 (30209744): (RefSeq) uncharacterized protein [K01897; EC 6.2.1.3]
* I302_107536 (30211122): (RefSeq) uncharacterized protein [K03426; EC 3.6.1.22]
* I302_101913 (30204994): (RefSeq) uncharacterized protein [K03781; EC 1.11.1.6]
* I302_102512 (30205601): (RefSeq) uncharacterized protein [K03781; EC 1.11.1.6]
* I302_105763 (30209284): (RefSeq) uncharacterized protein [K03781; EC 1.11.1.6]
* I302_105391 (30213071): (RefSeq) uncharacterized protein [K03781; EC 1.11.1.6]
* I302_104754 (30213575): (RefSeq) uncharacterized protein [K03781; EC 1.11.1.6]
* I302_108350 (30211676): (RefSeq) uncharacterized protein [K04564; EC 1.15.1.1]
* I302_100681 (30208455): (RefSeq) superoxide dismutase [Cu-Zn] [K04565; EC 1.15.1.1]
* I302_105908 (30209432): (RefSeq) uncharacterized protein [K06664; EC 2.3.2.27, 2.3.2.36]
* I302_103285 (30206383): (RefSeq) uncharacterized protein [K07513; EC 2.3.1.16]
* I302_101594 (30204675): (RefSeq) uncharacterized protein [K11517; EC 1.1.3.15]
* I302_101130 (30208905): (RefSeq) uncharacterized protein [K11517; EC 1.1.3.15]
* I302_109205 (30212750): (RefSeq) uncharacterized protein [K11517; EC 1.1.3.15]
* I302_106736 (30210398): (RefSeq) uncharacterized protein [K12663; EC 5.3.3.21]
* I302_108149 (30211884): (RefSeq) uncharacterized protein [K13237; EC 1.3.1.124]
* I302_107778 (30210883): peroxin-16 [K13335]
* I302_102300 (30205391): peroxin-3 [K13336]
* I302_106645 (30210492): peroxin-19 [K13337]
* I302_106503 (30210638): peroxin-1 [K13338; EC 3.6.4.-]
* I302_108063 (30211970): peroxin-6 [K13339; EC 3.6.4.-]
* I302_103260 (30206358): peroxin-7 [K13341]
* I302_103520 (30206620): peroxin-5 [K13342]
* I302_108495 (30211528): peroxin-5 [K13342]
* I302_102610 (30205697): peroxin-14 [K13343]
* I302_104401 (30207504): peroxin-13 [K13344]
* I302_109137 (30212682): peroxin-12 [K13345]
* I302_101696 (30204771): (RefSeq) uncharacterized protein [K13346; EC 2.3.2.27]
* I302_102949 (30206044): protein Mpv17 [K13348]
* I302_108286 (30211745): protein Mpv17 [K13348]
* I302_109158 (30212703): protein Mpv17 [K13348]
* I302_106236 (30209759): peroxisomal membrane protein 4 [K13350]
* I302_105865 (30209388): peroxin-11B [K13352]
* I302_100215 (30207987): solute carrier family 25 (peroxisomal adenine nucleotide transporter), member 17 [K13354]
* I302_106125 (30209648): solute carrier family 25 (peroxisomal adenine nucleotide transporter), member 17 [K13354]
* I302_104693 (30213637): solute carrier family 25 (peroxisomal adenine nucleotide transporter), member 17 [K13354]
* I302_102381 (30205471): (RefSeq) uncharacterized protein [K15628; EC 7.6.2.4]
* I302_103876 (30206981): (RefSeq) uncharacterized protein [K15628; EC 7.6.2.4]

The pathway described above: Peroxisome - Kwoniella bestiolae
KEGG pathway kbi04146
Class: Cellular Processes > Transport and catabolism
